Clusters of the STRING functional association network
Organism: Metallosphaera sedula DSM 5348
Each line gives the genes, then the name.

MSED_RS03005, MSED_RS03010, MSED_RS03020, MSED_RS03025, MSED_RS03030 -> Mixed, incl. IclR helix-turn-helix domain, and Mechanosensitive ion channel MscS, transmembrane-2
secY, srp19, ftsY, secE, srp54 -> Protein targeting
MSED_RS00740, rimI, MSED_RS02235, MSED_RS02245, MSED_RS02515, MSED_RS11930, MSED_RS02520, MSED_RS04295, MSED_RS04300, MSED_RS04595, MSED_RS04600, MSED_RS04615, MSED_RS04935, MSED_RS11805, MSED_RS04945, MSED_RS05075, MSED_RS05080, MSED_RS05085, MSED_RS05090, csa3, rus, MSED_RS06360, MSED_RS06365, MSED_RS06410, dps, MSED_RS06420, MSED_RS06425, MSED_RS06480, MSED_RS06485, MSED_RS06490, MSED_RS06610, MSED_RS06615, MSED_RS06625, MSED_RS06630, MSED_RS06635, MSED_RS06640, MSED_RS06645, MSED_RS06850, MSED_RS10675, MSED_RS10680 -> Mixed, incl. Major facilitator superfamily, and Ion transmembrane transporter activity
MSED_RS00740, rimI, MSED_RS02235, MSED_RS02245, MSED_RS02515, MSED_RS11930, MSED_RS02520, MSED_RS04595, MSED_RS04600, MSED_RS04935, MSED_RS11805, MSED_RS04945, MSED_RS05075, MSED_RS05080, MSED_RS05085, MSED_RS05090, csa3, rus, MSED_RS06410, dps, MSED_RS06420, MSED_RS06425, MSED_RS06610, MSED_RS06615, MSED_RS06625, MSED_RS06630, MSED_RS06635, MSED_RS06640, MSED_RS06645, MSED_RS06850, MSED_RS10675, MSED_RS10680 -> Mixed, incl. Ion transmembrane transporter activity, and TRASH domain
MSED_RS00740, rimI, MSED_RS02235, MSED_RS02245, MSED_RS02515, MSED_RS11930, MSED_RS02520, MSED_RS04595, MSED_RS04600, MSED_RS04935, MSED_RS11805, MSED_RS04945, MSED_RS05075, MSED_RS05080, MSED_RS05085, MSED_RS05090, csa3, rus, MSED_RS06410, dps, MSED_RS06420, MSED_RS06425, MSED_RS06850, MSED_RS10675, MSED_RS10680 -> Mixed, incl. Ion transmembrane transporter activity, and TRASH domain
MSED_RS02515, MSED_RS11930, MSED_RS02520, MSED_RS04595, MSED_RS04935, MSED_RS11805, MSED_RS04945, rus, MSED_RS06410, dps, MSED_RS06420, MSED_RS06425 -> Mixed, incl. TRASH domain, and Metal ion transmembrane transporter activity
MSED_RS02515, MSED_RS11930, MSED_RS02520, MSED_RS04595, MSED_RS11805, rus -> Mixed, incl. TRASH domain, and E1-E2 ATPase
MSED_RS02235, MSED_RS02245, MSED_RS05075, MSED_RS05080, MSED_RS05085, MSED_RS05090, MSED_RS06850 -> Mixed, incl. Double zinc ribbon, and O-methyltransferase activity
MSED_RS06625, MSED_RS06630, MSED_RS06635, MSED_RS06640, MSED_RS06645 -> Mixed, incl. OsmC/Ohr family, and Peptidase C26
MSED_RS04295, MSED_RS04300, MSED_RS06480, MSED_RS06485, MSED_RS06490 -> Mixed, incl. MarR-type HTH domain, and Elongator protein 3, MiaB family, Radical SAM
MSED_RS01580, MSED_RS01965, MSED_RS02175, MSED_RS02405, MSED_RS02410, MSED_RS04495, ureG, MSED_RS04505, MSED_RS04510, ureC, MSED_RS04520, hypA, MSED_RS04650, hypF, MSED_RS04660, MSED_RS04665, MSED_RS04670, MSED_RS04680, MSED_RS04685, MSED_RS04690, MSED_RS04695, MSED_RS04700, MSED_RS04705, MSED_RS04710, MSED_RS04715, MSED_RS04720, MSED_RS04725, hypD, MSED_RS04735, MSED_RS04740, hypE, MSED_RS04750, MSED_RS04785, MSED_RS04790, MSED_RS04795, MSED_RS04800, MSED_RS04805, MSED_RS04810, MSED_RS04815, MSED_RS04820, MSED_RS04825, MSED_RS04850, MSED_RS07270, MSED_RS07275, MSED_RS07280 -> Mixed, incl. Nickel cation binding, and Protein maturation
MSED_RS01580, MSED_RS01965, MSED_RS02175, MSED_RS02405, MSED_RS02410, MSED_RS04495, ureG, MSED_RS04505, MSED_RS04510, ureC, MSED_RS04520, hypA, MSED_RS04650, hypF, MSED_RS04660, MSED_RS04665, MSED_RS04670, MSED_RS04680, MSED_RS04695, MSED_RS04700, MSED_RS04710, MSED_RS04715, MSED_RS04720, MSED_RS04725, hypD, MSED_RS04735, MSED_RS04740, hypE, MSED_RS04750, MSED_RS04785, MSED_RS04790, MSED_RS04795, MSED_RS04800, MSED_RS04805, MSED_RS04810, MSED_RS04815, MSED_RS04820, MSED_RS04825, MSED_RS04850 -> Mixed, incl. Nickel cation binding, and Protein maturation
MSED_RS01580, MSED_RS01965, MSED_RS02175, MSED_RS02405, MSED_RS02410, MSED_RS04495, ureG, MSED_RS04505, MSED_RS04510, ureC, MSED_RS04520, hypA, MSED_RS04650, hypF, MSED_RS04660, MSED_RS04665, MSED_RS04670, MSED_RS04680, MSED_RS04695, MSED_RS04700, MSED_RS04710, MSED_RS04715, MSED_RS04720, MSED_RS04725, hypD, MSED_RS04735, MSED_RS04740, hypE, MSED_RS04750, MSED_RS04795, MSED_RS04800, MSED_RS04850 -> Mixed, incl. Nickel cation binding, and Protein maturation
MSED_RS01580, MSED_RS01965, MSED_RS02175, MSED_RS02405, MSED_RS02410, hypA, MSED_RS04650, hypF, MSED_RS04660, MSED_RS04665, MSED_RS04670, MSED_RS04680, MSED_RS04695, MSED_RS04700, MSED_RS04710, MSED_RS04715, MSED_RS04720, MSED_RS04725, hypD, MSED_RS04735, MSED_RS04740, hypE, MSED_RS04750, MSED_RS04795, MSED_RS04800, MSED_RS04850 -> Mixed, incl. Protein maturation, and Two-component system
hypA, MSED_RS04650, hypF, MSED_RS04660, MSED_RS04665, MSED_RS04670, MSED_RS04680, MSED_RS04695, MSED_RS04700, MSED_RS04795, MSED_RS04800, MSED_RS04850 -> Mixed, incl. Nickel-dependent hydrogenase, and [NiFe]-hydrogenase, small subunit
MSED_RS04680, MSED_RS04695, MSED_RS04700, MSED_RS04795, MSED_RS04800 -> Nickel-dependent hydrogenase, and [NiFe]-hydrogenase, small subunit
MSED_RS00035, MSED_RS11770, MSED_RS00425, rpl24, MSED_RS02935, MSED_RS08780, flpA, MSED_RS09900, MSED_RS10120, map, rpl7ae -> Mixed, incl. Ribosome biogenesis, and RNA (C5-cytosine) methyltransferase
MSED_RS01965, MSED_RS04710, MSED_RS04715, MSED_RS04720, MSED_RS04725, hypD, MSED_RS04735, MSED_RS04740, hypE, MSED_RS04750 -> Mixed, incl. Protein maturation, and Pentose metabolic process
MSED_RS04720, hypD, MSED_RS04735, MSED_RS04740, hypE -> Protein maturation, and Metallochaperone activity
MSED_RS11770, MSED_RS00425, MSED_RS08780, flpA, MSED_RS10120, rpl7ae -> Box C/D RNP complex, and Ribosomal large subunit biogenesis
MSED_RS04495, ureG, MSED_RS04505, ureC, MSED_RS04520 -> Nickel cation binding
MSED_RS04805, MSED_RS04810, MSED_RS04815, MSED_RS04820, MSED_RS04825 -> Mixed, incl. 4Fe-4S dicluster domain, and CobQ/CobB/MinD/ParA nucleotide binding domain
MSED_RS03480, MSED_RS03485, MSED_RS03490, MSED_RS03495, MSED_RS03500, mtnP, MSED_RS03510, MSED_RS03520, MSED_RS03915, MSED_RS05095, MSED_RS06375, MSED_RS06380, MSED_RS07995, MSED_RS08000, MSED_RS08005, MSED_RS08010, MSED_RS10370, mtnA, MSED_RS11625 -> Mixed, incl. Nicotinate and nicotinamide metabolism, and Phosphorylase superfamily
mtnP, MSED_RS03915, MSED_RS05095, MSED_RS07995, MSED_RS08000, MSED_RS08005, MSED_RS08010, MSED_RS10370, mtnA, MSED_RS11625 -> Mixed, incl. Phosphorylase superfamily, and Purine nucleosidase activity
mtnP, MSED_RS03915, MSED_RS05095, MSED_RS08000, MSED_RS10370 -> Phosphorylase superfamily, and Purine nucleosidase activity
MSED_RS03490, MSED_RS03495, MSED_RS03500, MSED_RS03510, MSED_RS03520 -> Mixed, incl. ATP-grasp fold, RimK-type, and Helix_turn_helix ASNC type
MSED_RS03465, MSED_RS09910, MSED_RS10430, MSED_RS10435, carS, MSED_RS10450, MSED_RS10455, MSED_RS11720, MSED_RS12415, MSED_RS11725, MSED_RS11730, secG, relB -> Mixed, incl. Phospholipid metabolism, and Transcription by RNA polymerase II
MSED_RS11720, MSED_RS12415, MSED_RS11725, secG, relB -> Mixed, incl. Transcription by RNA polymerase II, and Translocation
MSED_RS01325, MSED_RS02140, MSED_RS12565, MSED_RS02180, MSED_RS02190, MSED_RS02195, MSED_RS02345, MSED_RS02350, MSED_RS11780, MSED_RS02375, MSED_RS02380, MSED_RS04310, MSED_RS04355, MSED_RS04360, MSED_RS04365, MSED_RS04370, MSED_RS04375, MSED_RS04380, MSED_RS04385, MSED_RS04390, MSED_RS04395, MSED_RS04410, MSED_RS04535, MSED_RS04990, MSED_RS04995, MSED_RS05025, MSED_RS05030, MSED_RS05035, hpaD, MSED_RS05045, MSED_RS05130, MSED_RS05330, MSED_RS05340, MSED_RS05345, MSED_RS05350, MSED_RS05355, MSED_RS11825, MSED_RS05535, MSED_RS05660, MSED_RS06205, MSED_RS09035, MSED_RS09040, MSED_RS09045, MSED_RS09050, MSED_RS09055, MSED_RS09070, MSED_RS09075, MSED_RS09265 -> Mixed, incl. Major facilitator superfamily domain, and Degradation of aromatic compounds
MSED_RS01325, MSED_RS02140, MSED_RS12565, MSED_RS02180, MSED_RS02190, MSED_RS02195, MSED_RS02345, MSED_RS02350, MSED_RS11780, MSED_RS02375, MSED_RS02380, MSED_RS04310, MSED_RS04380, MSED_RS04410, MSED_RS04535, MSED_RS04990, MSED_RS04995, MSED_RS05025, MSED_RS05030, MSED_RS05035, hpaD, MSED_RS05045, MSED_RS05130, MSED_RS05330, MSED_RS05340, MSED_RS05345, MSED_RS05350, MSED_RS05355, MSED_RS11825, MSED_RS05535, MSED_RS05660, MSED_RS06205, MSED_RS09035, MSED_RS09040, MSED_RS09045, MSED_RS09050, MSED_RS09055, MSED_RS09070, MSED_RS09075, MSED_RS09265 -> Mixed, incl. Sugar transporter, conserved site, and Degradation of aromatic compounds
MSED_RS04990, MSED_RS04995, MSED_RS05025, MSED_RS05030, MSED_RS05035, hpaD, MSED_RS05045, MSED_RS05330, MSED_RS05340, MSED_RS05345, MSED_RS05350, MSED_RS05355, MSED_RS11825, MSED_RS09035, MSED_RS09040, MSED_RS09045, MSED_RS09055, MSED_RS09070, MSED_RS09075, MSED_RS09265 -> Mixed, incl. Degradation of aromatic compounds, and HTH DNA binding domain
MSED_RS05025, MSED_RS05030, MSED_RS05035, hpaD, MSED_RS05045, MSED_RS09035, MSED_RS09040, MSED_RS09045, MSED_RS09055, MSED_RS09070, MSED_RS09075 -> Mixed, incl. Degradation of aromatic compounds, and HTH DNA binding domain
hpaD, MSED_RS05045, MSED_RS09070, MSED_RS09075 -> Xylene degradation, and Monooxygenase activity
MSED_RS05330, MSED_RS05340, MSED_RS05345, MSED_RS05350, MSED_RS05355 -> Mixed, incl. Chitin metabolic process, and Acetyltransferase (GNAT) domain
MSED_RS01325, MSED_RS02140, MSED_RS12565, MSED_RS02180, MSED_RS02190, MSED_RS02195, MSED_RS02345, MSED_RS02350, MSED_RS11780, MSED_RS02375, MSED_RS02380, MSED_RS04310, MSED_RS04380, MSED_RS04410, MSED_RS04535, MSED_RS05130, MSED_RS05535, MSED_RS05660, MSED_RS06205, MSED_RS09050 -> Sugar transporter, conserved site, and Sugar (and other) transporter
MSED_RS01325, MSED_RS02140, MSED_RS02375, MSED_RS02380, MSED_RS04310, MSED_RS04380, MSED_RS04410, MSED_RS04535, MSED_RS05130, MSED_RS05535, MSED_RS05660, MSED_RS06205, MSED_RS09050 -> Sugar transporter, conserved site, and Sugar (and other) transporter
MSED_RS01325, MSED_RS02140, MSED_RS02375, MSED_RS02380, MSED_RS04380, MSED_RS05660 -> Sugar (and other) transporter, and Major facilitator, sugar transporter-like
MSED_RS04355, MSED_RS04360, MSED_RS04365, MSED_RS04370, MSED_RS04375 -> Mixed, incl. Methyltransferase domain, and HTH DNA binding domain
segC, segA, segB, MSED_RS03310, MSED_RS03315, MSED_RS04620, MSED_RS04625, MSED_RS04630, MSED_RS04900, MSED_RS04905, MSED_RS04915, hjc, MSED_RS05555, MSED_RS05560, MSED_RS06050, MSED_RS06055, MSED_RS06060, MSED_RS06065, MSED_RS06070, MSED_RS06075, MSED_RS06080, arlJ, flaI, MSED_RS06720, MSED_RS06725, MSED_RS06730, flaX, MSED_RS06740, MSED_RS10700, MSED_RS10735, MSED_RS10740, MSED_RS10750, upsX, MSED_RS10770, upsF, upsB, MSED_RS11540, MSED_RS11585, cedD -> Mixed, incl. Cell projection, and Type II/IV secretion system protein
MSED_RS03310, MSED_RS03315, MSED_RS04620, MSED_RS04625, MSED_RS04630, MSED_RS05555, MSED_RS05560, MSED_RS06050, MSED_RS06055, MSED_RS06060, MSED_RS06065, MSED_RS06070, MSED_RS06075, MSED_RS06080, arlJ, flaI, MSED_RS06720, MSED_RS06725, MSED_RS06730, flaX, MSED_RS06740, MSED_RS10700, MSED_RS10735, MSED_RS10740, MSED_RS10750, upsX, MSED_RS10770, upsF, upsB, MSED_RS11585, cedD -> Mixed, incl. Cell projection, and Type II/IV secretion system protein
